Organism: Geobacillus subterraneus. Proteins placed by automatic annotation (unreviewed entries).

Member: phosphatidylglycerol--prolipoprotein diacylglyceryl transferase (EC 2.5.1.145). Genes: lgt (GsuE55_24170, A0A679FXP3)
  L-cysteinyl-[prolipoprotein] + a 1,2-diacyl-sn-glycero-3-phospho-(1'-sn-glycerol) = an S-1,2-diacyl-sn-glyceryl-L-cysteinyl-[prolipoprotein] + sn-glycerol 1-phosphate + H(+) [RHEA:56712]

Pathway: lipoprotein biosynthesis (diacylglyceryl transfer) (protein modification) in Geobacillus subterraneus.
